A KEGG organism pathway
Organism: Salisediminibacterium beveridgei (Prokaryotes > Bacteria > Bacilli > Salisediminibacterium)
Projected from a reference pathway through KEGG orthologs, so not all of it need apply to this organism.

## Reactions
- 5-Oxopentanoate <=> Glutarate. 5-Oxopentanoate + NAD+ + H2O <=> Glutarate + NADH + H+ (R02401, EC 1.2.1.20). Catalysed by succinate-semialdehyde dehydrogenase / glutarate-semialdehyde dehydrogenase: gabD (BBEV_0459).
- Acetoacetyl-CoA => Acetyl-CoA. 2 Acetyl-CoA <=> CoA + Acetoacetyl-CoA (R00238, EC 2.3.1.9). Catalysed by acetyl-CoA C-acetyltransferase: mmgA (BBEV_0150).
- [Dihydrolipoyllysine-residue succinyltransferase] S-glutaryldihydrolipoyllysine => Glutaryl-CoA. Glutaryl-CoA + Enzyme N6-(dihydrolipoyl)lysine <=> CoA + [Dihydrolipoyllysine-residue succinyltransferase] S-glutaryldihydrolipoyllysine (R02571, EC 2.3.1.61). Catalysed by 2-oxoglutarate dehydrogenase E2 component (dihydrolipoamide succinyltransferase): odhB (BBEV_1529).
- Enzyme N6-(dihydrolipoyl)lysine => Enzyme N6-(lipoyl)lysine. Enzyme N6-(dihydrolipoyl)lysine + NAD+ <=> Enzyme N6-(lipoyl)lysine + NADH + H+ (R07618, EC 1.8.1.4). Catalysed by dihydrolipoyl dehydrogenase: bfmBC (BBEV_1320), pdhD (BBEV_1960).
- D-Lysine <=> 6-Amino-2-oxohexanoate. D-Lysine + 2-Oxo acid <=> 6-Amino-2-oxohexanoate + D-Amino acid (R02851, EC 2.6.1.21). Catalysed by D-alanine transaminase: dat (BBEV_1577).
- 4-Trimethylammoniobutanal => 4-Trimethylammoniobutanoate. 4-Trimethylammoniobutanal + NAD+ + H2O <=> 4-Trimethylammoniobutanoate + NADH + H+ (R03283, EC 1.2.1.3). Catalysed by aldehyde dehydrogenase (NAD+): BBEV_2357.

The pathway described above: Lysine degradation - Salisediminibacterium beveridgei
KEGG pathway bbev00310
Class: Metabolism > Amino acid metabolism
